Organism: Martinezella jaguaris. Proteins placed by automatic annotation (unreviewed entries).

Sub-pathway: CO(2) and NH(3) from urea (urease route)
Step 1 of 1: urease (EC 3.5.1.5). Genes: ureB (CCGE525_15890, A0A387FL41), ureC (CCGE525_15875, A0A387FMU4), ureA (CCGE525_15895, A0A387FW73)
  urea + 2 H2O + H(+) = hydrogencarbonate + 2 NH4(+) [RHEA:20557]

Pathway: urea degradation (nitrogen metabolism) in Martinezella jaguaris.
